One subsystem of 10181 (GEMsforTrophicLevels), a genome-scale metabolic model of Heterocephalus glaber: 14 reactions and 4 genes.

reaction | equation | compartment | EC | gene rule | PMID
HMR_7662 | biocytin + H2O → biotin + lysine | nucleus | 3.5.1.12 | Btd | -
HMR_7663 | biocytin + H2O → biotin + lysine | extracellular | 3.5.1.12 | Btd | -
HMR_7661 | biocytin + H2O → biotin + lysine | cytosol | 3.5.1.12 | Btd | -
HMR_7668 | ATP + biotin + H+ → biotinyl-5-AMP + PPi | cytosol | 6.3.4.9, 6.3.4.10, 6.3.4.11, 6.3.4.15 | Hlcs | -
HMR_7670 | apoC-lys + biotinyl-5-AMP → AMP + apoC-lys_btn + H+ | cytosol | 6.3.4.9, 6.3.4.10, 6.3.4.11, 6.3.4.15 | Hlcs | -
HMR_7671 | apoC-lys_btn + H2O → [apocarboxlase] + biocytin | cytosol | 3.4.-.- | - | -
HMR_7669 | [apocarboxlase] + lysine → apoC-lys + H+ + H2O | cytosol | - | - | -
HMR_7672 | apoC-lys_btn + ATP + HCO3- → ADP + carboxybiotin-carboxyl-carrier + H+ + Pi | cytosol | 6.3.4.14 | Acaca or LOC101717399 | -
HMR_7673 | acetyl-CoA + carboxybiotin-carboxyl-carrier → apoC-lys_btn + malonyl-CoA | cytosol | 6.4.1.2 | Acaca or LOC101717399 | -
Apocarboxylase Formation, Mitochondrial | lysine + [apocarboxlase] → H+ + H2O + apoC-lys | mitochondria | - | - | -
Holocarboxylase Synthestase (Biotin Protein Ligase), Mitochondrial | apoC-lys + biotinyl-5-AMP → AMP + H+ + apoC-lys_btn | mitochondria | 3.5.1.12 | Hlcs | -
Proteolysis of ApoC-Lys-Biotin, Mitochondrial | H2O + apoC-lys_btn → [apocarboxlase] + biocytin | mitochondria | - | - | -
Biotinidase (Biotin), Mitochondrial | H2O + biocytin → lysine + biotin | mitochondria | 3.5.1.12 | Btd | 12459313, 15059618
Biotin-[Acetyl Coenzyme A-Carboxylase] Ligase, Mitochondrial | ATP + H+ + biotin → PPi + biotinyl-5-AMP | mitochondria | 6.3.4.15 | Hlcs | 12459313, 7842009

Genes: Btd, Hlcs, Acaca, LOC101717399

Subsystem: Biotin metabolism